CMP-3-deoxy-D-manno-octulosonate biosynthesis in Prosthecobacter vanneervenii

Class: Nucleotide-sugar biosynthesis. Proteins placed by automatic annotation (unreviewed entries).

Sub-pathway: CMP-3-deoxy-D-manno-octulosonate from 3-deoxy-D-manno-octulosonate and CTP
Step 1 of 1: 3-deoxy-manno-octulosonate cytidylyltransferase (EC 2.7.7.38). Genes: kdsB (HNQ65_000373, A0A7W7Y721)
  3-deoxy-alpha-D-manno-oct-2-ulosonate + CTP = CMP-3-deoxy-beta-D-manno-octulosonate + diphosphate [RHEA:23448]
